EMBL GEMs Roseateles depolymerans KCTC 42856: Inorganic Ion Transport and Metabolism
Organism: Roseateles depolymerans KCTC 42856
39 reactions and 32 genes.
The model file names no subsystems; reactions are grouped by the subsystem or pathway that their identifiers have in BiGG, VMH, KEGG or MetaCyc, so a group may be only a fragment of its pathway.

1. Arsenate reductase (ASR), EC 1.20.4.1
   Arsenate + 2 Reduced glutathione -> Arsenite + Oxidized glutathione + H2O  (cytosol)

2. Chloride transport out via proton antiport (2:1) (periplasm) (CLt3_2pp)
   H+ [cytosol] + 2 Chloride [periplasm] -> 2 Chloride [cytosol] + H+ [periplasm]
   Genes: WP_058933286.1 or WP_058937614.1

3. Cuprous Oxidase (Cu+1) (CU1Opp), EC 1.16.3
   4 Cu+ + 4 H+ + O2 -> 4 Cu2+ + 2 H2O  (periplasm)
   Genes: WP_058933880.1

4. Copper transport in via permease (no H+) (CU2tpp)
   Cu2+ [periplasm] -> Cu2+ [cytosol]
   Genes: WP_058934466.1

5. Fe-enterobactin transport via ABC system (periplasm) (FEENTERabcpp), EC 3.6.3.34
   ATP [cytosol] + H2O [cytosol] + Fe-enterobactin [periplasm] -> ADP [cytosol] + Fe-enterobactin [cytosol] + H+ [cytosol] + Phosphate [cytosol]

6. Fe-enterobactin reduction (Fe(III)-unloading) (FEENTERR2)
   2 Fe-enterobactin + Reduced FMN -> 2 Enterochelin + 2 Fe2+ + FMN + 2 H+  (cytosol)

7. Iron (Fe+2) transport out via proton antiport (periplasm) (FE2t3pp)
   Fe2+ [cytosol] + H+ [periplasm] -> H+ [cytosol] + Fe2+ [periplasm]
   Genes: WP_083526005.1

8. Iron (II) transport via ABC system (periplasm) (FE2abcpp)
   ATP [cytosol] + H2O [cytosol] + Fe2+ [periplasm] -> ADP [cytosol] + Fe2+ [cytosol] + H+ [cytosol] + Phosphate [cytosol]
   Genes: WP_058934829.1 or WP_083526012.1

9. Iron (+2) transport in via permease (no H+) (FE2tpp)
   Fe2+ [periplasm] -> Fe2+ [cytosol]
   Genes: WP_058934466.1

10. Ferroxidase (FEROpp), EC 1.16.3.1
   4 Fe2+ + 4 H+ + O2 -> 4 Fe3+ + 2 H2O  (periplasm)
   Genes: WP_058933880.1

11. Enterochelin transport (secretion periplasm) (FEENTERtex)
   Enterochelin [periplasm] + H+ [periplasm] -> H+ [cytosol] + Enterochelin [extracellular space]
   Genes: WP_058934831.1 or WP_058934858.1

12. Magnesium (+2) transport in via diffusion (MG2tpp)
   Magnesium [periplasm] -> Magnesium [cytosol]
   Genes: WP_058936853.1

13. Magnesium (Mg+2) ABC transporter (ubtake, periplasm) (MG2uabcpp), EC 3.6.3.2
   ATP [cytosol] + H2O [cytosol] + Magnesium [periplasm] -> ADP [cytosol] + H+ [cytosol] + Magnesium [cytosol] + Phosphate [cytosol]
   Genes: WP_058937436.1 or WP_083525622.1

14. Molybdate transport via ABC system (periplasm) (MOBDabcpp), EC 3.6.3.29
   ATP [cytosol] + H2O [cytosol] + Molybdate [periplasm] -> ADP [cytosol] + H+ [cytosol] + Molybdate [cytosol] + Phosphate [cytosol]
   Genes: WP_058933195.1 and WP_058933196.1 and WP_058933197.1 and WP_058933200.1

15. Sodium proton antiporter (H:NA is 2) (periplasm) (NAt3_2pp)
   Sodium [cytosol] + 2 H+ [periplasm] -> 2 H+ [cytosol] + Sodium [periplasm]
   Genes: WP_058934737.1

16. Sodium transport out via proton antiport (cytoplasm to periplasm) (NAt3pp)
   Sodium [cytosol] + H+ [periplasm] -> H+ [cytosol] + Sodium [periplasm]
   Genes: WP_058934113.1 or WP_058936125.1

17. Ammonia reversible transport (periplasm) (NH4tpp)
   Ammonium [periplasm] <-> Ammonium [cytosol]
   Genes: WP_058933456.1 (can also be spontaneous)

18. NO transport (diffusion) (NOtpp)
   Nitric oxide [periplasm] <-> Nitric oxide [cytosol]
   Genes: none (spontaneous)

19. O2 transport via diffusion (periplasm) (O2tpp)
   O2 [periplasm] <-> O2 [cytosol]
   Genes: none (spontaneous)

20. Phosphate reversible transport via symport (periplasm) (PIt2rpp)
   H+ [periplasm] + Phosphate [periplasm] <-> H+ [cytosol] + Phosphate [cytosol]
   Genes: WP_058936097.1

21. Phosphate transport via ABC system (uptake, periplasm) (PIuabcpp), EC 3.6.3.27
   ATP [cytosol] + H2O [cytosol] + Phosphate [periplasm] -> ADP [cytosol] + H+ [cytosol] + 2 Phosphate [cytosol]
   Genes: WP_058934858.1 and WP_058934860.1 and WP_058934861.1 and WP_083526031.1

22. Salmochelin S4 Fe III transport via ABC system periplasm (SALCHS4FEabcpp)
   ATP [cytosol] + H2O [cytosol] + Salmochelin-S4-Fe-III [periplasm] -> ADP [cytosol] + H+ [cytosol] + Phosphate [cytosol] + Salmochelin-S4-Fe-III [cytosol]

23. Salmochelin S4 Fe III reduction Fe III unloading (SALCHS4FER2)
   Reduced FMN + 2 Salmochelin-S4-Fe-III -> 2 Fe2+ + FMN + 2 H+ + 2 Salmochelin-S4  (cytosol)

24. Salmochelin S4 transport secretion periplasm (SALCHS4tex)
   H+ [periplasm] + Salmochelin-S4 [periplasm] -> H+ [cytosol] + Salmochelin-S4 [extracellular space]

25. Sulfate transport via ABC system (periplasm) (SULabcpp), EC 3.6.3.25
   ATP [cytosol] + H2O [cytosol] + Sulfate [periplasm] -> ADP [cytosol] + H+ [cytosol] + Phosphate [cytosol] + Sulfate [cytosol]
   Genes: WP_058933195.1 and WP_058933196.1 and WP_058933197.1 and WP_058933200.1

26. Thiosulfate transport via ABC system (periplasm) (TSULabcpp), EC 3.6.3.25
   ATP [cytosol] + H2O [cytosol] + Thiosulfate [periplasm] -> ADP [cytosol] + H+ [cytosol] + Phosphate [cytosol] + Thiosulfate [cytosol]
   Genes: WP_058933195.1 and WP_058933196.1 and WP_058933197.1 and WP_058933200.1

27. Cadmium (Cd+2) transport out via proton antiport (periplasm) (CD2t3pp)
   Cadmium [cytosol] + H+ [periplasm] -> H+ [cytosol] + Cadmium [periplasm]
   Genes: WP_058933778.1 or WP_083526005.1

28. Cadmium (+2) transport in via permease (no H+) (CD2tpp)
   Cadmium [periplasm] -> Cadmium [cytosol]
   Genes: WP_058934466.1

29. Cobalt (Co+2) transport out via proton antiport (periplasm) (COBALT2t3pp)
   Co2+ [cytosol] + H+ [periplasm] -> H+ [cytosol] + Co2+ [periplasm]
   Genes: WP_058933778.1 or WP_083526005.1

30. Cobalt transport in via permease (no H+) (COBALT2tpp)
   Co2+ [periplasm] -> Co2+ [cytosol]
   Genes: WP_058934466.1 or WP_058936853.1

31. Potassium ABC transporter (periplasm) (Kabcpp), EC 3.6.3.12
   ATP [cytosol] + H2O [cytosol] + Potassium [periplasm] -> ADP [cytosol] + H+ [cytosol] + Potassium [cytosol] + Phosphate [cytosol]
   Genes: WP_058935354.1 and WP_083525625.1 and WP_083525626.1

32. Potassium transport out via proton antiport (periplasm) (Kt3pp)
   Potassium [cytosol] + H+ [periplasm] -> H+ [cytosol] + Potassium [periplasm]
   Genes: WP_058934113.1 or WP_058934585.1 or WP_058935701.1 or WP_058937695.1

33. Potassium transport in via proton symport (periplasm) (Kt2pp)
   H+ [periplasm] + Potassium [periplasm] -> H+ [cytosol] + Potassium [cytosol]
   Genes: WP_058933461.1

34. Manganese (Mn+2) transport out via proton antiport (periplasm) (MN2t3pp)
   Mn2+ [cytosol] + H+ [periplasm] -> H+ [cytosol] + Mn2+ [periplasm]
   Genes: WP_058933778.1 or WP_083526005.1

35. Manganese transport in via permease (no H+) (MN2tpp)
   Mn2+ [periplasm] -> Mn2+ [cytosol]
   Genes: WP_058934466.1

36. Nickle (Ni+2) transport out via proton antiport (periplasm) (NI2t3pp)
   Nickel [cytosol] + H+ [periplasm] -> H+ [cytosol] + Nickel [periplasm]
   Genes: WP_058933778.1 or WP_083526005.1

37. Nickel (+2) transport in via permease (no H+) (NI2tpp)
   Nickel [periplasm] -> Nickel [cytosol]
   Genes: WP_058936853.1

38. Zinc (Zn+2) transport out via proton antiport (periplasm) (ZN2t3pp)
   Zinc [cytosol] + H+ [periplasm] -> H+ [cytosol] + Zinc [periplasm]
   Genes: WP_058933778.1 or WP_083526005.1

39. Zinc transport in via permease (no H+) (ZN2tpp)
   Zinc [periplasm] -> Zinc [cytosol]
   Genes: WP_058934466.1

Genes: WP_058933778.1, WP_083526005.1, WP_058934466.1, WP_058933286.1, WP_058937614.1, WP_058936853.1, WP_058933880.1, WP_058934829.1, WP_083526012.1, WP_058934831.1, WP_058934858.1, WP_058935354.1, WP_083525625.1, WP_083525626.1, WP_058933461.1, WP_058934113.1, WP_058934585.1, WP_058935701.1, WP_058937695.1, WP_058937436.1, WP_083525622.1, WP_058933195.1, WP_058933196.1, WP_058933197.1, WP_058933200.1, WP_058934737.1, WP_058936125.1, WP_058933456.1, WP_058936097.1, WP_058934860.1, WP_058934861.1, WP_083526031.1